MapMan bin: Protein homeostasis > proteolysis > serine-type peptidase activities > chloroplast Clp-type protease complex > plant-specific stabilizing component ClpT
Species: Spirodela polyrhiza
Database: MapMan bin assignment (MapMan store resource 545)
Identifier: 19.4.2.9.3
Parent bin: Protein homeostasis > proteolysis > serine-type peptidase activities > chloroplast Clp-type protease complex

Genes assigned to this bin (1):
- spipo11g0029500
